A KEGG organism pathway
Organism: Mesorhizobium japonicum MAFF 303099 (Prokaryotes > Bacteria > Alphaproteobacteria > Mesorhizobium)
Projected from a reference pathway through KEGG orthologs, so not all of it need apply to this organism.

## Reactions
  L-Aspartate => 4-Phospho-L-aspartate. ATP + L-Aspartate <=> ADP + 4-Phospho-L-aspartate (R00480, EC 2.7.2.4). Catalysed by aspartate kinase: mll3437.
  Sulfate => Adenylyl sulfate. ATP + Sulfate <=> Diphosphate + Adenylyl sulfate (R00529, EC 2.7.7.4). Catalysed by bifunctional enzyme CysN/CysC: mlr7576; sulfate adenylyltransferase subunit 2: mlr7575.
  Pyruvate + L-Aspartate 4-semialdehyde => (2S,4S)-4-Hydroxy-2,3,4,5-tetrahydrodipicolinate. L-Aspartate 4-semialdehyde + Pyruvate <=> (2S,4S)-4-Hydroxy-2,3,4,5-tetrahydrodipicolinate + H2O (R10147, EC 4.3.3.7). Catalysed by 4-hydroxy-tetrahydrodipicolinate synthase: mll1010, mll6376, mlr7746.
  (2S,4S)-4-Hydroxy-2,3,4,5-tetrahydrodipicolinate => 2,3,4,5-Tetrahydrodipicolinate. 2,3,4,5-Tetrahydrodipicolinate + NAD+ + H2O <=> (2S,4S)-4-Hydroxy-2,3,4,5-tetrahydrodipicolinate + NADH + H+ (R04198, EC 1.17.1.8). Catalysed by 4-hydroxy-tetrahydrodipicolinate reductase: mlr4642, mlr7948.
  (2S,4S)-4-Hydroxy-2,3,4,5-tetrahydrodipicolinate => 2,3,4,5-Tetrahydrodipicolinate. 2,3,4,5-Tetrahydrodipicolinate + NADP+ + H2O <=> (2S,4S)-4-Hydroxy-2,3,4,5-tetrahydrodipicolinate + NADPH + H+ (R04199, EC 1.17.1.8). Catalysed by 4-hydroxy-tetrahydrodipicolinate reductase: mlr4642, mlr7948.
  (S)-4-Hydroxymandelate => 4-Hydroxyphenylglyoxylate. (S)-4-Hydroxymandelate + Oxygen <=> 4-Hydroxyphenylglyoxylate + Hydrogen peroxide (R06633, EC 1.1.3.46). Catalysed by 4-hydroxymandelate oxidase: mll4732.

## Other genes on the map
  mll4392: aspartate-semialdehyde dehydrogenase [K00133; EC 1.2.1.11]
  mlr6292: dihydrodipicolinate synthetase [K21062; EC 3.5.4.22]

Name of this pathway: Monobactam biosynthesis - Mesorhizobium japonicum MAFF 303099
KEGG pathway mlo00261
Class: Metabolism > Biosynthesis of other secondary metabolites

Monobactams are beta-lactam antibiotics containing a monocyclic beta-lactam nucleus, which is structurally different from penicillin and cephalosporin core structures with another fused ring. This diagram shows biosynthesis of nocardicin A, a naturally occurring monobactam, via the pentapeptide formed by condensation of L-4-hydroxyphenylglycine (L-pHPG), L-arginine and L-serine. Other naturally occurring monobactams are also shown but the biosynthetic pathway is not yet fully characterized. Sulfazecin and other 3-aminomonobactamic acid derivatives are derived from serine or threonine, and tabtoxinine-beta-lactam is a phytotoxin. Aztreonam, a synthetic monobactam originally isolated as SQ 26,180 from Chromobacterium violaceum, is the first clinically used monobactam.
